Organism: Mangrovivirga cuniculi R1DC9, genome GCF_005166025.1 (Bacteroidota); 1 of 7 orthologous groups of one pathway present.

- ThyA, Thymidylate synthase (COG0207; EC 2.1.1.45): DCC35_RS14820 (WP_137091541.1, 264 aa)
Not found in this genome: NrdD (COG1328), Dcd (COG0717), Dut (COG0756), Dut2 (COG4508), ThyX (COG1351), Tmk (COG0125)

Pathway or system: Thymidylate biosynthesis.
